Phosphatidylethanolamine biosynthesis in Acinetobacter pseudolwoffii

Class: Phospholipid metabolism. Proteins placed by automatic annotation (unreviewed entries).

Sub-pathway: phosphatidylethanolamine from CDP-diacylglycerol
Step 2 of 2: phosphatidylserine decarboxylase (EC 4.1.1.65). Genes: psd (F906_02578, N9M4X0)
  a 1,2-diacyl-sn-glycero-3-phospho-L-serine + H(+) = a 1,2-diacyl-sn-glycero-3-phosphoethanolamine + CO2 [RHEA:20828]
